L-proline biosynthesis in Aliiruegeria haliotis

Class: Amino-acid biosynthesis. Proteins placed by automatic annotation (unreviewed entries).

Sub-pathway: L-glutamate 5-semialdehyde from L-glutamate
Step 1 of 2: glutamate 5-kinase (EC 2.7.2.11). Genes: proB (CLV78_108161, A0A2T0RL41)
  L-glutamate + ATP = L-glutamyl 5-phosphate + ADP [RHEA:14877]
Step 2 of 2: glutamate-5-semialdehyde dehydrogenase (EC 1.2.1.41). Genes: proA (CLV78_108162, A0A2T0RL19)
  L-glutamate 5-semialdehyde + phosphate + NADP(+) = L-glutamyl 5-phosphate + NADPH + H(+) [RHEA:19541]

Sub-pathway: L-proline from L-glutamate 5-semialdehyde
Step 1 of 1: pyrroline-5-carboxylate reductase (EC 1.5.1.2). Genes: proC (CLV78_10889, A0A2T0RKX3)
  L-proline + NADP(+) = (S)-1-pyrroline-5-carboxylate + NADPH + 2 H(+) [RHEA:14109]
  L-proline + NAD(+) = (S)-1-pyrroline-5-carboxylate + NADH + 2 H(+) [RHEA:14105]
